[NiFe] hydrogenase maturation in Gimesia benthica

Class: Protein modification. Proteins placed by automatic annotation (unreviewed entries).

Member. Genes: hypF (F1728_26595, A0A6I6AHY3)
  C-terminal L-cysteinyl-[HypE protein] + carbamoyl phosphate + ATP + H2O = C-terminal S-carboxamide-L-cysteinyl-[HypE protein] + AMP + phosphate + diphosphate + H(+) [RHEA:55636]
